Tetrahydrofolate interconversion in Naumannella halotolerans

Class: One-carbon metabolism. Proteins placed by automatic annotation (unreviewed entries).

Member: glycine hydroxymethyltransferase (EC 2.1.2.1). Genes: glyA (CLV29_3068, A0A4R7IZB8)
  (6R)-5,10-methylene-5,6,7,8-tetrahydrofolate + glycine + H2O = (6S)-5,6,7,8-tetrahydrofolate + L-serine [RHEA:15481]
Member: methylenetetrahydrofolate reductase (NADH) (EC 1.5.1.54); methylenetetrahydrofolate reductase [NAD(P)H] (EC 1.5.1.20). Genes: CLV29_0373 (A0A4R7J6F7)
  (6S)-5-methyl-5,6,7,8-tetrahydrofolate + NAD(+) = (6R)-5,10-methylene-5,6,7,8-tetrahydrofolate + NADH + H(+) [RHEA:19821]
Member: methenyltetrahydrofolate cyclohydrolase (EC 3.5.4.9); methylenetetrahydrofolate dehydrogenase (NADP(+)) (EC 1.5.1.5). Genes: folD (CLV29_0283, A0A4V6Q2D0)
  (6R)-5,10-methenyltetrahydrofolate + H2O = (6R)-10-formyltetrahydrofolate + H(+) [RHEA:23700]
  (6R)-5,10-methylene-5,6,7,8-tetrahydrofolate + NADP(+) = (6R)-5,10-methenyltetrahydrofolate + NADPH [RHEA:22812]
